# forasartsn pharmacodynamics pathway

Organism: Ictidomys tridecemlineatus
Source: Rat Genome Database Pathway Ontology annotations
Evidence codes: ISO sequence orthology

The pathway of forasartan-target interaction and of the biochemical or physiological responses to drug. The drug is an antagonist of the angiotensin II receptor type 1. Genetic variations can cause differences in the response of the organism to the drug.

Genes annotated directly: ISO from SMPDB (4):
- Agt (angiotensinogen)
- LOC101968921 (angiotensin-converting enzyme)
- Ren (renin)
- Agtr1 (angiotensin II receptor type 1)

Identifier: PW:0002027
Parent terms: is a forasartan drug pathway
